Organism: Petunia axillaris
Source: MapMan bin assignment (PLAZA 5.0)

Genes assigned to this bin (1):
- Peaxi162Scf00089g00625

MapMan bin: Coenzyme metabolism > tetrapyrrol biosynthesis > protoporphyrin IX formation > coproporphyrinogen III oxidase activities > oxygen-independent coproporphyrinogen III oxidase (HemN)
Identifier: 7.12.4.2.2
Parent bin: Coenzyme metabolism > tetrapyrrol biosynthesis > protoporphyrin IX formation > coproporphyrinogen III oxidase activities
